L-valine degradation in Passerina amoena

Class: Amino-acid degradation. Proteins placed by automatic annotation (unreviewed entries).

Member: 3-hydroxyisobutyryl-CoA hydrolase (EC 3.1.2.4). Genes: Hibch (PASAMO_R09990, A0A852D7H5)
  3-hydroxy-2-methylpropanoyl-CoA + H2O = 3-hydroxy-2-methylpropanoate + CoA + H(+) [RHEA:20888]
